Pathway: 2-aminoadipic 2-oxoadipic aciduria pathway
Species: Sus scrofa
Database: Rat Genome Database Pathway Ontology annotations
Description: An inherited condition resulting from alterations in lysine metabolism. Mutations in the DHTKD1 gene, encoding an enzyme involved in the lysine degradation pathway, have been associated with the condition.
Identifier: PW:0002204
Synonyms: 2-aminoadipic 2-oxoadipic aciduria disease pathway
Parent terms: is a inborn error of amino acid metabolism pathway
Evidence codes: ISO sequence orthology

Genes annotated directly: ISO from SMPDB (13):
- AADAT (aminoadipate aminotransferase)
- AASS (aminoadipate-semialdehyde synthase)
- ACAT1 (acetyl-CoA acetyltransferase 1)
- ALDH7A1 (aldehyde dehydrogenase 7 family member A1)
- DHTKD1 (dehydrogenase E1 and transketolase domain containing 1)
- DLD (dihydrolipoamide dehydrogenase)
- DLST (dihydrolipoamide S-succinyltransferase)
- ECHS1 (enoyl-CoA hydratase, short chain 1)
- GCDH (glutaryl-CoA dehydrogenase)
- HADH (hydroxyacyl-CoA dehydrogenase)
- PIPOX (pipecolic acid and sarcosine oxidase)
- SLC25A2 (solute carrier family 25 member 2)
- SLC7A2 (solute carrier family 7 member 2)
